Regulon: Lus10003078.g targets
Species: Linum usitatissimum
Database: PlantRegMap
Method: promoter motif matches that lie in conserved elements or pass the FunTFBS conservation filter

Targets with a functional binding site (FunTFBS) (23):
Lus10007764.g, Lus10038977.g, Lus10019273.g, Lus10034487.g, Lus10037501.g, Lus10018702.g, Lus10023791.g, Lus10037998.g, Lus10038965.g, Lus10016579.g, Lus10030268.g, Lus10020920.g, Lus10031665.g, Lus10000692.g, Lus10006623.g, Lus10009333.g, Lus10039159.g, Lus10000298.g, Lus10008499.g, Lus10039158.g, Lus10018603.g, Lus10029018.g, Lus10038827.g
